Integrated stress response (ISR) signaling pathway - Lentibacillus sp. CBA3610
KEGG pathway lex04156
Organism: Lentibacillus sp. CBA3610 (Prokaryotes > Bacteria > Bacilli > Lentibacillus)
Projected from a reference pathway through KEGG orthologs, so not all of it need apply to this organism.
Only part of this genome's gene assignments is listed here.
Class: Cellular Processes > Cell growth and death

Genes
dnaK (Len3610_07750): molecular chaperone DnaK [K04043]
groL (Len3610_18255): chaperonin GroEL [K04077; EC 5.6.1.7]
